Organism: Otolemur garnettii. Proteins placed by automatic annotation (unreviewed entries).

Member: carnitine O-palmitoyltransferase (EC 2.3.1.21). Genes: CPT1B (H0WIJ2), ENSOGAG00000007747.2 (H0WWZ2)
  (R)-carnitine + hexadecanoyl-CoA = O-hexadecanoyl-(R)-carnitine + CoA [RHEA:12661]
Member: enoyl-CoA hydratase (EC 4.2.1.17); 3-hydroxyacyl-CoA dehydrogenase (EC 1.1.1.35); Delta(3)-Delta(2)-enoyl-CoA isomerase (EC 5.3.3.8). Genes: EHHADH (H0WU72)
  a (3S)-3-hydroxyacyl-CoA = a (2E)-enoyl-CoA + H2O [RHEA:16105]
  a (3S)-3-hydroxyacyl-CoA + NAD(+) = a 3-oxoacyl-CoA + NADH + H(+) [RHEA:22432]
  a 4-saturated-(3S)-3-hydroxyacyl-CoA = a (3E)-enoyl-CoA + H2O [RHEA:20724]
  a (3E)-enoyl-CoA = a 4-saturated (2E)-enoyl-CoA [RHEA:45228]
  a (3Z)-enoyl-CoA = a 4-saturated (2E)-enoyl-CoA [RHEA:45900]
  (3S)-hydroxyhexadecanoyl-CoA + NAD(+) = 3-oxohexadecanoyl-CoA + NADH + H(+) [RHEA:31159]
  (3S)-hydroxyhexanoyl-CoA = (2E)-hexenoyl-CoA + H2O [RHEA:30547]
  (3S)-hydroxydecanoyl-CoA = (2E)-decenoyl-CoA + H2O [RHEA:31191]
  (3S)-hydroxydecanoyl-CoA + NAD(+) = 3-oxodecanoyl-CoA + NADH + H(+) [RHEA:31187]
  (3E)-decenoyl-CoA = (2E)-decenoyl-CoA [RHEA:45752]
  (3E)-hexenoyl-CoA = (2E)-hexenoyl-CoA [RHEA:45736]
  (3S)-hydroxyhexadecanoyl-CoA = (2E)-hexadecenoyl-CoA + H2O [RHEA:31163]
  (3E,5Z)-octadienoyl-CoA = (2E,5Z)-octadienoyl-CoA [RHEA:49932]
  (3Z)-hexenoyl-CoA = (2E)-hexenoyl-CoA [RHEA:45748]
  (3E,5Z)-tetradecadienoyl-CoA = (2E,5Z)-tetradecadienoyl-CoA [RHEA:47464]
  (2S,3S)-3-hydroxy-2-methylbutanoyl-CoA = (2E)-2-methylbut-2-enoyl-CoA + H2O [RHEA:31119]
  (2E)-hexadecenedioyl-CoA + H2O = (3S)-hydroxyhexadecanedioyl-CoA [RHEA:40259]
  (3S)-hydroxyhexadecanedioyl-CoA + NAD(+) = 3-oxohexadecanedioyl-CoA + NADH + H(+) [RHEA:40267]
Member: carnitine O-octanoyltransferase (EC 2.3.1.137). Genes: CROT (H0XA25)
  octanoyl-CoA + (R)-carnitine = O-octanoyl-(R)-carnitine + CoA [RHEA:17177]
  4,8-dimethylnonanoyl-CoA + (R)-carnitine = O-4,8-dimethylnonanoyl-(R)-carnitine + CoA [RHEA:44860]
Member: palmitoyl-protein hydrolase (EC 3.1.2.22). Genes: CPT1C (H0X6Y2)
  S-hexadecanoyl-L-cysteinyl-[protein] + H2O = L-cysteinyl-[protein] + hexadecanoate + H(+) [RHEA:19233]
Member: enoyl-CoA hydratase 2 (EC 4.2.1.119); (3R)-hydroxyacyl-CoA dehydrogenase (EC 1.1.1.n12); 3alpha,7alpha,12alpha-trihydroxy-5beta-cholest-24-enoyl-CoA hydratase (EC 4.2.1.107). Genes: ENSOGAG00000002904.2 (H0WLQ0)
  a (3R)-3-hydroxyacyl-CoA = a (2E)-enoyl-CoA + H2O [RHEA:26526]
  a (3R)-3-hydroxyacyl-CoA + NAD(+) = a 3-oxoacyl-CoA + NADH + H(+) [RHEA:32711]
  (3R)-3-hydroxydecanoyl-CoA = (2E)-decenoyl-CoA + H2O [RHEA:45992]
  (3R)-hydroxyhexadecanedioyl-CoA + NAD(+) = 3-oxohexadecanedioyl-CoA + NADH + H(+) [RHEA:40263]
  (3R)-3-hydroxydecanoyl-CoA + NAD(+) = 3-oxodecanoyl-CoA + NADH + H(+) [RHEA:45832]
  (3R)-hydroxyhexadecanoyl-CoA = (2E)-hexadecenoyl-CoA + H2O [RHEA:39159]
  (2E)-octenoyl-CoA + H2O = (3R)-hydroxyoctanoyl-CoA [RHEA:40187]
  (3R)-hydroxyhexadecanoyl-CoA + NAD(+) = 3-oxohexadecanoyl-CoA + NADH + H(+) [RHEA:40243]
  (24R,25R)-3alpha,7alpha,12alpha,24-tetrahydroxy-5beta-cholestan-26-oyl-CoA = (24E)-3alpha,7alpha,12alpha-trihydroxy-5beta-cholest-24-en-26-oyl-CoA + H2O [RHEA:18933]
  (24R,25R)-3alpha,7alpha,12alpha,24-tetrahydroxy-5beta-cholestan-26-oyl-CoA + NAD(+) = 3alpha,7alpha,12alpha-trihydroxy-24-oxo-5beta-cholestan-26-oyl-CoA + NADH + H(+) [RHEA:47088]
  (3R)-hydroxyoctanoyl-CoA + NAD(+) = 3-oxooctanoyl-CoA + NADH + H(+) [RHEA:40191]
  (2E)-hexadecenedioyl-CoA + H2O = (3R)-hydroxyhexadecanedioyl-CoA [RHEA:40255]

Pathway: fatty acid beta-oxidation (lipid metabolism) in Otolemur garnettii.
